Protoheme biosynthesis in Aquabacterium lacunae

Class: Porphyrin-containing compound metabolism. Proteins placed by automatic annotation (unreviewed entries).

Sub-pathway: protoheme from protoporphyrin-IX
Step 1 of 1: protoporphyrin ferrochelatase (EC 4.98.1.1); coproporphyrin ferrochelatase (EC 4.99.1.9). Genes: hemH (EYS42_04170, A0A4V2JFS0)
  heme b + 2 H(+) = protoporphyrin IX + Fe(2+) [RHEA:22584]
  Fe-coproporphyrin III + 2 H(+) = coproporphyrin III + Fe(2+) [RHEA:49572]
